Tetrahydrofolate biosynthesis in Thalassorhabdomicrobium marinisediminis

Class: Cofactor biosynthesis. Proteins placed by automatic annotation (unreviewed entries).

Sub-pathway: 7,8-dihydrofolate from 2-amino-4-hydroxy-6-hydroxymethyl-7,8-dihydropteridine diphosphate and 4-aminobenzoate
Step 1 of 2: dihydropteroate synthase (EC 2.5.1.15). Genes: folP (DC363_07170, A0A2T7FXM7)
  (7,8-dihydropterin-6-yl)methyl diphosphate + 4-aminobenzoate = 7,8-dihydropteroate + diphosphate [RHEA:19949]
Step 2 of 2: tetrahydrofolate synthase (EC 6.3.2.17); dihydrofolate synthase (EC 6.3.2.12). Genes: DC363_10340 (A0A2T7FVW1)
  (6S)-5,6,7,8-tetrahydrofolyl-(gamma-L-Glu)(n) + L-glutamate + ATP = (6S)-5,6,7,8-tetrahydrofolyl-(gamma-L-Glu)(n+1) + ADP + phosphate + H(+) [RHEA:10580]
  7,8-dihydropteroate + L-glutamate + ATP = 7,8-dihydrofolate + ADP + phosphate + H(+) [RHEA:23584]
  10-formyltetrahydrofolyl-(gamma-L-Glu)(n) + L-glutamate + ATP = 10-formyltetrahydrofolyl-(gamma-L-Glu)(n+1) + ADP + phosphate + H(+) [RHEA:51904]
  (6R)-5,10-methylenetetrahydrofolyl-(gamma-L-Glu)(n) + L-glutamate + ATP = (6R)-5,10-methylenetetrahydrofolyl-(gamma-L-Glu)(n+1) + ADP + phosphate + H(+) [RHEA:51912]

Not placed at a step:
Other members. Genes: folK (DC363_10720, A0A2T7FW32)
